Pathway: Nitrogen metabolism - Acetivibrio thermocellus ATCC 27405
KEGG pathway cth00910
Organism: Acetivibrio thermocellus ATCC 27405 (Prokaryotes > Bacteria > Clostridia > Acetivibrio)
The steps and any description are KEGG's general ones. This genome's genes are matched to them by orthology.
Class: Metabolism > Energy metabolism

## Reactions
* Nitrogen => Ammonia. 16 ATP + Nitrogen + 8 Reduced ferredoxin + 8 H+ + 16 H2O <=> 16 Orthophosphate + 16 ADP + 8 Oxidized ferredoxin + 2 Ammonia + Hydrogen (R05185, EC 1.18.6.1). Catalysed by nitrogenase molybdenum-iron protein alpha chain: Cthe_1565; nitrogenase iron protein NifH: Cthe_1573; nitrogenase molybdenum-iron protein beta chain: Cthe_1566.
* Ammonia => L-Glutamine. ATP + L-Glutamate + Ammonia <=> ADP + Orthophosphate + L-Glutamine (R00253, EC 6.3.1.2). Catalysed by glutamine synthetase: Cthe_0196, Cthe_0202, Cthe_0863, Cthe_1539.
* L-Glutamate <=> Ammonia. L-Glutamate + NADP+ + H2O <=> 2-Oxoglutarate + Ammonia + NADPH + H+ (R00248, EC 1.4.1.13, 1.4.1.4). Catalysed by glutamate dehydrogenase (NADP+): Cthe_0374; glutamate synthase (NADPH) small chain: Cthe_0372.
* L-Glutamine => L-Glutamate. 2 L-Glutamate + NADP+ <=> L-Glutamine + 2-Oxoglutarate + NADPH + H+ (R00114, EC 1.4.1.13). Catalysed by glutamate synthase (NADPH) small chain: Cthe_0372.
* Hydroxylamine => Ammonia. Ammonia + NAD+ + H2O <=> Hydroxylamine + NADH + H+ (R00143, EC 1.7.99.1). Catalysed by hydroxylamine reductase: Cthe_0036.

## Modules complete in this genome
* Nitrogen fixation, nitrogen => ammonia (M00175)
